Organism: Neodiprion lecontei. Proteins placed by automatic annotation (unreviewed entries).

Sub-pathway: 5-amino-1-(5-phospho-D-ribosyl)imidazole from N(2)-formyl-N(1)-(5-phospho-D-ribosyl)glycinamide
Step 2 of 2: phosphoribosylformylglycinamidine cyclo-ligase (EC 6.3.3.1); phosphoribosylamine--glycine ligase (EC 6.3.4.13); phosphoribosylglycinamide formyltransferase 1 (EC 2.1.2.2). Genes: LOC107220898 (A0A6J0BMW6)
  2-formamido-N(1)-(5-O-phospho-beta-D-ribosyl)acetamidine + ATP = 5-amino-1-(5-phospho-beta-D-ribosyl)imidazole + ADP + phosphate + H(+) [RHEA:23032]
  5-phospho-beta-D-ribosylamine + glycine + ATP = N(1)-(5-phospho-beta-D-ribosyl)glycinamide + ADP + phosphate + H(+) [RHEA:17453]
  N(1)-(5-phospho-beta-D-ribosyl)glycinamide + (6R)-10-formyltetrahydrofolate = N(2)-formyl-N(1)-(5-phospho-beta-D-ribosyl)glycinamide + (6S)-5,6,7,8-tetrahydrofolate + H(+) [RHEA:15053]

Sub-pathway: IMP from 5-formamido-1-(5-phospho-D-ribosyl)imidazole-4-carboxamide
Step 1 of 1: IMP cyclohydrolase (EC 3.5.4.10); phosphoribosylaminoimidazolecarboxamide formyltransferase (EC 2.1.2.3). Genes: LOC107224661 (A0A6J0C190)
  IMP + H2O = 5-formamido-1-(5-phospho-D-ribosyl)imidazole-4-carboxamide [RHEA:18445]
  (6R)-10-formyltetrahydrofolate + 5-amino-1-(5-phospho-beta-D-ribosyl)imidazole-4-carboxamide = 5-formamido-1-(5-phospho-D-ribosyl)imidazole-4-carboxamide + (6S)-5,6,7,8-tetrahydrofolate [RHEA:22192]
  10-formyldihydrofolate + 5-amino-1-(5-phospho-beta-D-ribosyl)imidazole-4-carboxamide = 5-formamido-1-(5-phospho-D-ribosyl)imidazole-4-carboxamide + 7,8-dihydrofolate [RHEA:59144]

Sub-pathway: N(1)-(5-phospho-D-ribosyl)glycinamide from 5-phospho-alpha-D-ribose 1-diphosphate
Step 1 of 2: amidophosphoribosyltransferase (EC 2.4.2.14). Genes: LOC107217477 (A0A6J0BA03)
  5-phospho-beta-D-ribosylamine + L-glutamate + diphosphate = 5-phospho-alpha-D-ribose 1-diphosphate + L-glutamine + H2O [RHEA:14905]

Not placed at a step:
Other members. Genes: LOC107217478 (A0A6J0B649), LOC107222941 (A0A6J0BUD0)

Pathway: IMP biosynthesis via de novo pathway (purine metabolism) in Neodiprion lecontei.
